A KEGG organism pathway
Organism: Geitlerinema sp. PCC 7407 (Prokaryotes > Bacteria > Cyanobacteriota > Geitlerinema)
Derived from the reference map by orthology, which does not show that the pathway is active here.
Only part of this genome's gene assignments is listed here.

Genes:
* GEI7407_1728: DNA primase [K02316; EC 2.7.7.101]
* GEI7407_0675: DNA polymerase III, tau subunit [K02343; EC 2.7.7.7]
* GEI7407_1002: single-strand binding protein [K03111]
* GEI7407_2302: Holliday junction DNA helicase subunit RuvB [K03551; EC 5.6.2.4]

Name of this pathway: Homologous recombination - Geitlerinema sp. PCC 7407
KEGG pathway gei03440
Class: Genetic Information Processing > Replication and repair

Homologous recombination (HR) is essential for the accurate repair of DNA double-strand breaks (DSBs), potentially lethal lesions. HR takes place in the late S-G2 phase of the cell cycle and involves the generation of a single-stranded region of DNA, followed by strand invasion, formation of a Holliday junction, DNA synthesis using the intact strand as a template, branch migration and resolution. It is investigated that RecA/Rad51 family proteins play a central role. The breast cancer susceptibility protein Brca2 and the RecQ helicase BLM (Bloom syndrome mutated) are tumor suppressors that maintain genome integrity, at least in part, through HR.
